Organism: Triticum turgidum
Source: MapMan bin assignment (PLAZA 5.0)

Genes assigned to this bin (4):
TRITD3Av1G245770, TRITD3Bv1G234110, TRITD5Bv1G141940, TRITD7Av1G134840

MapMan bin: Photosynthesis > photophosphorylation > chlororespiration > NADH dehydrogenase-like (NDH) complex > membrane subcomplex M > component NdhE
Identifier: 1.1.8.1.1.5
Parent bin: Photosynthesis > photophosphorylation > chlororespiration > NADH dehydrogenase-like (NDH) complex > membrane subcomplex M
